Organism: Massilia litorea. Proteins placed by automatic annotation (unreviewed entries).

Member: cytochrome-c oxidase (EC 7.1.1.9). Genes: ctaD (LPB04_01620, A0A7L9U4Q8), ctaD (LPB04_01375, A0A7L9U6Y7), ctaD (LPB04_08550, A0A7L9U8B0)
  4 Fe(II)-[cytochrome c] + O2 + 8 H(+)(in) = 4 Fe(III)-[cytochrome c] + 2 H2O + 4 H(+)(out) [RHEA:11436]

Pathway: oxidative phosphorylation (energy metabolism) in Massilia litorea.
